One subsystem of EMBL GEMs Halocynthiibacter namhaensis RA2 3, a genome-scale metabolic model of Halocynthiibacter namhaensis RA2 3: 4 reactions and 2 genes.
The model file names no subsystems; reactions are grouped by the subsystem or pathway that their identifiers have in BiGG, VMH, KEGG or MetaCyc, so a group may be only a fragment of its pathway.

reaction | equation | compartment | EC | gene rule | PMID
Adenylate kinase (d form) | DAMP + DATP ⇌ 2 DADP | cytosol | - | WP_039018832.1 | -
Adenylate kinase | CMP + CTP ⇌ 2 CDP | cytosol | - | WP_039018832.1 | -
Adenylate kinase | CTP + DCMP ⇌ CDP + DCDP | cytosol | - | WP_039018832.1 | -
Sulfate adenylyltransferase | ATP + H+ + Sulfate → Adenosine 5'-phosphosulfate + Diphosphate | cytosol | 2.7.7.4 | WP_039016984.1 | -

Genes: WP_039018832.1, WP_039016984.1

Subsystem: Nucleotides